Glycogen biosynthesis in Antarctobacter albus

Class: Glycan biosynthesis. Proteins placed by automatic annotation (unreviewed entries).

Member: glucose-1-phosphate adenylyltransferase (EC 2.7.7.27). Genes: glgC (OA50_02053, A0A0B3S3J4)
  alpha-D-glucose 1-phosphate + ATP + H(+) = ADP-alpha-D-glucose + diphosphate [RHEA:12120]
Member: starch synthase (EC 2.4.1.21). Genes: glgA (OA50_02052, A0A0B3RZL3)
  [(1->4)-alpha-D-glucosyl](n) + ADP-alpha-D-glucose = [(1->4)-alpha-D-glucosyl](n+1) + ADP + H(+) [RHEA:18189]
Other members. Genes: glgB (OA50_02054, A0A0B3SSS7)
